Cytoskeleton organisation > microfilament network > actin-membrane compartment interaction > NET-type actin-membrane nexus protein families > actin-binding protein (NET1)
Malus domestica, MapMan bin assignment (PLAZA 5.0)

Identifier: 20.2.5.1.1
Parent bin: Cytoskeleton organisation > microfilament network > actin-membrane compartment interaction > NET-type actin-membrane nexus protein families

Genes assigned to this bin (4):
- MD03G1260100
- MD11G1280400
- MD13G1197900
- MD16G1197900
